# Sphingolipid signaling pathway - Macaca thibetana thibetana (Pere David's macaque)
KEGG pathway mthb04071
Organism: Macaca thibetana thibetana (Pere David's macaque) (Eukaryotes > Animals > Mammals > Primates)
Derived from the reference map by orthology, which does not show that the pathway is active here.
Class: Environmental Information Processing > Signal transduction

Sphingomyelin (SM) and its metabolic products are now known to have second messenger functions in a variety of cellular signaling pathways. Particularly, the sphingolipid metabolites, ceramide (Cer) and sphingosine-1-phosphate (S1P), have emerged as a new class of potent bioactive molecules. Ceramide can be generated de novo or by hydrolysis of membrane sphingomyelin by sphingomyelinase (SMase). Ceramide is subsequently metabolized by ceramidase to generate sphingosine (Sph) which in turn produces S1P through phosphorylation by sphingosine kinases 1 and 2 (SphK1, 2). Both ceramide and S1P regulate cellular responses to stress, with generally opposing effects. S1P functions as a growth and survival factor, acting as a ligand for a family of G protein-coupled receptors, whereas ceramide activates intrinsic and extrinsic apoptotic pathways through receptor-independent mechanisms.

Interactions and regulation (reference wiring, genes placed by orthology):
Key: -> activation, -| inhibition, => induced expression, =| repressed expression, --- binding, -+- dissociation, ..> indirect effect, -/- lost interaction, ... state change.
TNF -> TNFRSF1A
TNFRSF1A -> TRADD
TRADD -> TRAF2
TRAF2 -> SPHK1/SPHK2 (indirect effect)
Peroxynitrite -> SMPD1 (indirect effect)
Adenosine -> ADORA1/BDKRB2/OPRD1
ADORA1/BDKRB2/OPRD1 -> GNAI3/GNAI2/GNAI1
GNAI3/GNAI2/GNAI1 -> PLCB3 group (PLCB3, PLCB2, PLCB1, PLCB4)
PLCB3 group -> PRKCE (indirect effect)
PRKCE -> SPHK1/SPHK2
FCER1A/MS4A2/FCER1G --- FYN
FYN -> GAB2
GAB2 -> PIK3CA group (PIK3CA, PIK3CB, PIK3CD, PIK3R2, PIK3R1, PIK3R3)
PIK3CA group -> Phosphatidylinositol-3,4,5-trisphosphate
Phosphatidylinositol-3,4,5-trisphosphate -> PLD2/PLD1
PLD2/PLD1 -> SPHK1/SPHK2
N-Acylsphingosine -> CTSD; MAP3K5; PRKCZ; PPP2CA group (PPP2CA, PPP2CB, PPP2R1B, PPP2R1A, PPP2R2C, PPP2R2B, PPP2R2A, PPP2R2D, PPP2R3A, PPP2R3C, PPP2R5B, PPP2R5A, PPP2R5D, PPP2R5C, PPP2R5E, 126946849 [PPP2R3], 126947137 [PPP2R3], 126936807 [PPP2R5])
MAP3K5 -> MAPK10/MAPK9/MAPK8; MAPK11 group (MAPK11, MAPK12, MAPK13, MAPK14)
MAPK11 group -> BAX (indirect effect)
MAPK11 group -| AKT2/AKT3/AKT1
AKT2/AKT3/AKT1 -> BCL2
BCL2 --- TP53
MAPK10/MAPK9/MAPK8 -> BAX (indirect effect)
CTSD -> BID (indirect effect)
BID -> BAX
PRKCZ -| AKT2/AKT3/AKT1
PPP2CA group -| AKT2/AKT3/AKT1; BCL2 (dephosphorylation)
KNG1 -> ADORA1/BDKRB2/OPRD1
MAPK1/MAPK3 -> SPHK1/SPHK2
Sphingosine 1-phosphate -> S1PR1; S1PR2; S1PR3; S1PR4; S1PR5
S1PR2 -> GNAI3/GNAI2/GNAI1; GNAQ; GNA12/GNA13
GNAI3/GNAI2/GNAI1 -> HRAS/KRAS/NRAS; PIK3CA group
HRAS/KRAS/NRAS -> RAF1
RAF1 -> MAP2K1/MAP2K2 (phosphorylation)
MAP2K1/MAP2K2 -> MAPK1/MAPK3 (phosphorylation)
PIK3CA group -> RAC1 group (RAC1, RAC2, RAC3, 126954326 [RAC1])
Phosphatidylinositol-3,4,5-trisphosphate -> 126944637 [PDPK1]/126944712 [PDPK1]
126944637 [PDPK1]/126944712 [PDPK1] -> AKT2/AKT3/AKT1
AKT2/AKT3/AKT1 -> NOS3 (phosphorylation)
NOS3 -> Nitric oxide
PLCB3 group -> D-myo-Inositol 1,4,5-trisphosphate; Diacylglycerol
Diacylglycerol -> PRKCA/PRKCB/PRKCG
GNAQ -> PLCB3 group
GNA12/GNA13 -> RHOA
RHOA -> ROCK1/ROCK2
ROCK1/ROCK2 -> PTEN; NFKB1/RELA
S1PR1 -> GNAI3/GNAI2/GNAI1
S1PR5 -> GNAI3/GNAI2/GNAI1; GNA12/GNA13
S1PR3 -> GNAI3/GNAI2/GNAI1; GNAQ; GNA12/GNA13
S1PR4 -> GNAI3/GNAI2/GNAI1; GNA12/GNA13

Genes:
SPTLC3 (126929864): serine palmitoyltransferase [K00654; EC 2.3.1.50]
SPTLC1 (126938015): serine palmitoyltransferase [K00654; EC 2.3.1.50]
SPTLC2 (126959513): serine palmitoyltransferase [K00654; EC 2.3.1.50]
PIK3CA (126947557): phosphatidylinositol 4,5-bisphosphate 3-kinase catalytic subunit alpha isoform [K00922; EC 2.7.1.153]
PIK3CB (126948170): phosphatidylinositol 4,5-bisphosphate 3-kinase catalytic subunit beta isoform [K00922; EC 2.7.1.153]
PIK3CD (126952893): phosphatidylinositol 4,5-bisphosphate 3-kinase catalytic subunit delta isoform isoform X1 [K00922; EC 2.7.1.153]
PTEN (126963336): phosphatidylinositol 3,4,5-trisphosphate 3-phosphatase and dual-specificity protein phosphatase PTEN isoform X1 [K01110; EC 3.1.3.16, 3.1.3.48, 3.1.3.67]
PLD2 (126939667): phospholipase D2 [K01115; EC 3.1.4.4]
PLD1 (126948354): phospholipase D1 isoform X1 [K01115; EC 3.1.4.4]
CTSD (126935841): cathepsin D [K01379; EC 3.4.23.5]
ACER2 (126937696): alkaline ceramidase [K01441; EC 3.5.1.23]
ACER1 (126942782): alkaline ceramidase [K01441; EC 3.5.1.23]
SGPL1 (126962507): sphinganine-1-phosphate aldolase [K01634; EC 4.1.2.27]
BAX (126943600): apoptosis regulator BAX isoform X1 [K02159]
BCL2 (126941201): apoptosis regulator Bcl-2 [K02161]
NFKB1 (126955390): nuclear factor NF-kappa-B p105 subunit [K02580]
PIK3R2 (126942202): phosphatidylinositol 3-kinase regulatory subunit beta isoform X1 [K02649]
PIK3R1 (126956531): phosphatidylinositol 3-kinase regulatory subunit alpha isoform X1 [K02649]
PIK3R3 (126961422): phosphatidylinositol 3-kinase regulatory subunit gamma isoform X1 [K02649]
PRKCA (126938340): protein kinase C alpha type isoform X1 [K02677; EC 2.7.11.13]
HRAS (126935869): GTPase HRas isoform X1 [K02833]
TNF (126953141): tumor necrosis factor isoform X1 [K03156]
TNFRSF1A (126930443): tumor necrosis factor receptor superfamily member 1A isoform X1 [K03158]
TRADD (126945020): tumor necrosis factor receptor type 1-associated DEATH domain protein [K03171]
TRAF2 (126936973): TNF receptor-associated factor 2 [K03173; EC 2.3.2.27]
PPP2R1B (126935784): serine/threonine-protein phosphatase 2A 65 kDa regulatory subunit A beta isoform isoform X1 [K03456]
PPP2R1A (126943032): serine/threonine-protein phosphatase 2A 65 kDa regulatory subunit A alpha isoform [K03456]
KNG1 (126946400): kininogen-1 [K03898]
BDKRB2 (126959675): bradykinin receptor B2 [K03916]
OPRD1 (126957734): delta-type opioid receptor [K04213]
ADORA1 (126939189): adenosine receptor A1 isoform X1 [K04265]
S1PR1 (126929132): sphingosine 1-phosphate receptor 1 [K04288]
S1PR3 (126937659): sphingosine 1-phosphate receptor 3 [K04290]
S1PR2 (126942701): sphingosine 1-phosphate receptor 2 [K04292]
S1PR4 (126942680): sphingosine 1-phosphate receptor 4 [K04293]
S1PR5 (126942674): sphingosine 1-phosphate receptor 5 [K04295]
GNA12 (126951492): guanine nucleotide-binding protein subunit alpha-12 [K04346]
PPP2R2C (126955498): protein phosphatase 2, regulatory subunit B, gamma isoform X1 [K04354]
PPP2R2B (126956781): serine/threonine-protein phosphatase 2A 55 kDa regulatory subunit B beta isoform isoform X1 [K04354]
PPP2R2A (126961827): serine/threonine-protein phosphatase 2A 55 kDa regulatory subunit B alpha isoform isoform X1 [K04354]
PPP2R2D (126963299): serine/threonine-protein phosphatase 2A 55 kDa regulatory subunit B delta isoform isoform X1 [K04354]
RAF1 (126949054): RAF proto-oncogene serine/threonine-protein kinase [K04366; EC 2.7.11.1]
MAP2K1 (126957976): mitogen-activated protein kinase kinase 1 [K04368; EC 2.7.12.2]
MAP2K2 (126942673): mitogen-activated protein kinase kinase 2 [K04369; EC 2.7.12.2]
MAPK1 (126929669): mitogen-activated protein kinase 1 [K04371; EC 2.7.11.24]
MAPK3 (126944456): mitogen-activated protein kinase 3 isoform X1 [K04371; EC 2.7.11.24]
PPP2CA (126955999): serine/threonine-protein phosphatase 2A catalytic subunit alpha isoform isoform X1 [K04382; EC 3.1.3.16]
PPP2CB (126961792): serine/threonine-protein phosphatase 2A catalytic subunit beta isoform isoform X1 [K04382; EC 3.1.3.16]
RAC1 (126950508): ras-related C3 botulinum toxin substrate 1 isoform X1 [K04392]
126954326: ras-related C3 botulinum toxin substrate 1-like [K04392]
MAP3K5 (126952847): mitogen-activated protein kinase kinase kinase 5 [K04426; EC 2.7.11.25]
MAPK10 (126954697): mitogen-activated protein kinase 8/9/10 (c-Jun N-terminal kinase) [K04440; EC 2.7.11.24]
MAPK9 (126956917): mitogen-activated protein kinase 8/9/10 (c-Jun N-terminal kinase) [K04440; EC 2.7.11.24]
MAPK8 (126963142): mitogen-activated protein kinase 8/9/10 (c-Jun N-terminal kinase) [K04440; EC 2.7.11.24]
MAPK11 (126929437): p38 MAP kinase [K04441; EC 2.7.11.24]
MAPK12 (126929447): p38 MAP kinase [K04441; EC 2.7.11.24]
MAPK13 (126952773): p38 MAP kinase [K04441; EC 2.7.11.24]
MAPK14 (126952775): p38 MAP kinase [K04441; EC 2.7.11.24]
TP53 (126939707): cellular tumor antigen p53 isoform X1 [K04451]
AKT2 (126942032): RAC serine/threonine-protein kinase [K04456; EC 2.7.11.1]
AKT3 (126943096): RAC serine/threonine-protein kinase [K04456; EC 2.7.11.1]
AKT1 (126959416): RAC serine/threonine-protein kinase [K04456; EC 2.7.11.1]
RHOA (126948741): transforming protein RhoA [K04513]
ROCK1 (126941287): rho-associated protein kinase 1 isoform X1 [K04514; EC 2.7.11.39]
GNAI3 (126929846): guanine nucleotide-binding protein G(i) subunit alpha [K04630]
GNAI2 (126948709): guanine nucleotide-binding protein G(i) subunit alpha [K04630]
GNAI1 (126949885): guanine nucleotide-binding protein G(i) subunit alpha [K04630]
GNAQ (126937577): guanine nucleotide-binding protein G(q) subunit alpha [K04634]
GNA13 (126938356): guanine nucleotide-binding protein subunit alpha-13 [K04639]
CERS1 (126942298): sphingoid base N-stearoyltransferase [K04710; EC 2.3.1.299]
DEGS1 (126937401): sphingolipid 4-desaturase/C4-monooxygenase [K04712; EC 1.14.19.17, 1.14.18.5]
DEGS2 (126958436): sphingolipid 4-desaturase/C4-monooxygenase [K04712; EC 1.14.19.17, 1.14.18.5]
SGMS2 (126954936): sphingomyelin synthase / ceramide phosphoethanolamine synthase / phosphatidylethanolamine phospholipase C [K04714; EC 2.7.8.27, 2.7.8.48, 3.1.4.62]
SGMS1 (126963334): sphingomyelin synthase / ceramide phosphoethanolamine synthase / phosphatidylethanolamine phospholipase C [K04714; EC 2.7.8.27, 2.7.8.48, 3.1.4.62]
SGPP1 (126959023): sphingosine-1-phosphate phosphatase 1 [K04716; EC 3.1.3.114]
SGPP2 (126932847): sphingosine-1-phosphate phosphotase 2 [K04717; EC 3.1.3.114]
SPHK1 (126939236): sphingosine kinase [K04718; EC 2.7.1.91]
SPHK2 (126943556): sphingosine kinase [K04718; EC 2.7.1.91]
BID (126929772): BH3 interacting domain death agonist [K04726]
RELA (126935358): transcription factor p65 [K04735]
ABCC1 (126944509): multidrug resistance-associated protein 1 [K05665; EC 7.6.2.3]
FYN (126953590): tyrosine-protein kinase Fyn isoform X1 [K05703; EC 2.7.10.2]
PLCB3 (126935554): 1-phosphatidylinositol 4,5-bisphosphate phosphodiesterase beta-3 [K05858; EC 3.1.4.11]
PLCB2 (126959796): 1-phosphatidylinositol 4,5-bisphosphate phosphodiesterase beta-2 isoform X1 [K05858; EC 3.1.4.11]
PLCB1 (126964414): 1-phosphatidylinositol 4,5-bisphosphate phosphodiesterase beta-1 isoform X1 [K05858; EC 3.1.4.11]
PLCB4 (126964415): 1-phosphatidylinositol 4,5-bisphosphate phosphodiesterase beta-4 isoform X1 [K05858; EC 3.1.4.11]
126944637: 3-phosphoinositide-dependent protein kinase 1 [K06276; EC 2.7.11.1]
126944712: LOW QUALITY PROTEIN: 3-phosphoinositide-dependent protein kinase 1-like [K06276; EC 2.7.11.1]
KRAS (126931572): GTPase KRas [K07827]
NRAS (126930824): GTPase NRas [K07828]
RAC2 (126963767): Ras-related C3 botulinum toxin substrate 2 [K07860]
RAC3 (126939124): Ras-related C3 botulinum toxin substrate 3 [K07861]
FCER1G (126936944): high affinity immunoglobulin epsilon receptor subunit gamma [K07983]
FCER1A (126936516): high affinity immunoglobulin epsilon receptor subunit alpha [K08089]
MS4A2 (126935504): high affinity immunoglobulin epsilon receptor subunit beta [K08090]
GAB2 (126935686): GRB2-associated-binding protein 2 [K08091]
126946849: serine/threonine-protein phosphatase 2A regulatory subunit B'' subunit beta isoform X1 [K11583]
126947137: serine/threonine-protein phosphatase 2A regulatory subunit B'' subunit beta isoform X1 [K11583]
PPP2R3A (126948134): serine/threonine-protein phosphatase 2A regulatory subunit B'' subunit alpha isoform X1 [K11583]
PPP2R3C (126959165): serine/threonine-protein phosphatase 2A regulatory subunit B'' subunit gamma isoform X1 [K11583]
PPP2R5B (126935580): serine/threonine-protein phosphatase 2A 56 kDa regulatory subunit beta isoform [K11584]
126936807: LOW QUALITY PROTEIN: serine/threonine-protein phosphatase 2A 56 kDa regulatory subunit gamma isoform-like [K11584]
PPP2R5A (126948635): serine/threonine-protein phosphatase 2A 56 kDa regulatory subunit alpha isoform isoform X1 [K11584]
PPP2R5D (126952394): serine/threonine-protein phosphatase 2A 56 kDa regulatory subunit delta isoform isoform X1 [K11584]
PPP2R5C (126958423): serine/threonine-protein phosphatase 2A 56 kDa regulatory subunit gamma isoform isoform X1 [K11584]
PPP2R5E (126959744): serine/threonine-protein phosphatase 2A 56 kDa regulatory subunit epsilon isoform isoform X1 [K11584]
ASAH1 (126961451): acid ceramidase isoform X1 [K12348; EC 3.5.1.23]
ASAH2 (126963330): neutral ceramidase [K12349; EC 3.5.1.23]
SMPD1 (126935049): sphingomyelin phosphodiesterase [K12350; EC 3.1.4.12]
SMPD2 (126953633): sphingomyelin phosphodiesterase 2 [K12351; EC 3.1.4.12]
NOS3 (126951570): nitric-oxide synthase, endothelial [K13242; EC 1.14.13.39]
ROCK2 (126933801): rho-associated protein kinase 2 [K17388; EC 2.7.11.39]
PRKCE (126933879): novel protein kinase C epsilon type [K18050; EC 2.7.11.13]
PRKCZ (126951757): atypical protein kinase C zeta type [K18952; EC 2.7.11.13]
PRKCB (126944386): classical protein kinase C beta type [K19662; EC 2.7.11.13]
PRKCG (126943319): classical protein kinase C gamma type [K19663; EC 2.7.11.13]
CERS5 (126931016): sphingoid base N-palmitoyltransferase [K23727; EC 2.3.1.291]
CERS6 (126932012): sphingoid base N-palmitoyltransferase [K23727; EC 2.3.1.291]
CERS2 (126932180): very-long-chain ceramide synthase [K24621; EC 2.3.1.297]
CERS4 (126942676): very-long-chain ceramide synthase [K24621; EC 2.3.1.297]
CERS3 (126960139): very-long-chain ceramide synthase / ultra-long-chain ceramide synthase [K24622; EC 2.3.1.297, 2.3.1.298]
SPTSSA (126959185): serine palmitoyltransferase small subunit A [K26384]
